Pentose and glucuronate interconversions - Cucumis sativus (cucumber)
KEGG pathway csv00040
Organism: Cucumis sativus (cucumber) (Eukaryotes > Plants > Eudicots > Cucumber family)
Projected from a reference pathway through KEGG orthologs, so not all of it need apply to this organism.
Class: Metabolism > Carbohydrate metabolism

Pectin degradation (module M00081, complete in this genome)
Step 1: Pectin => Pectate. Pectin + n H2O <=> n Methanol + Pectate (R02362, EC 3.1.1.11). Catalysed by pectinesterase: 101202977, 101205095, 101205321, 101205339, 101205557, 101205575, 101205808, 101205879, 101206112, 101207185, 101207393, 101207996, 101209316, 101209325, 101211449, 101212388, 101212686, 101212951, 101213944, 101214012, 101215800, 101215864, 101215894, 101216005, 101216377, 101216984, 101217414, 101217552, 101217635, 101219120, 101220071, 101220540, 101220821, 101221055, 101221923, 101221958, 101222494, 105435364, 105435686, 116402691, 116403820, 116405901.
Step 2: Pectate => Digalacturonate. Pectate + H2O <=> Digalacturonate + Pectate (R02360, EC 3.2.1.15). Catalysed by polygalacturonase: 101204055, 101206646, 101207212, 101207566, 101210846, 101210933, 101211411, 101211713, 101211922, 101216650, 101217206, 101219551, 101219793, 101220707, 105435117, 105435712, 116401720, 116405573.
Step 3: Digalacturonate => D-Galacturonate. Digalacturonate + H2O <=> 2 D-Galacturonate (R07413, EC 3.2.1.67). Catalysed by galacturan 1,4-alpha-galacturonidase: 101203348, 101204079, 101204320, 101204566, 101204752, 101209047, 101209456, 101209701, 101211984, 101212122, 101212853, 101212922, 101213162, 101214980, 101220827, 101221676, 101221903, 101222048, 101222183, 101223000, 105434482, 105434511, 105435680, 105435681, 105435717, 105436276, 105436296, 116404033, 116404474, 116404475, 116404476, 116404477, 116404528, 116405165, 116405166, 116405167, 116405168, 116405260, 116405261, 116405262, 116405266, 116405314.

UDP-GlcA biosynthesis, myo-inositol => GlcA => UDP-GlcA (module M00994, complete in this genome)
Step 1: myo-Inositol => D-Glucuronate. myo-Inositol + Oxygen <=> D-Glucuronate + H2O (R01184, EC 1.13.99.1). Catalysed by inositol oxygenase: 101202978, 101217386, 101221451.
Step 2: D-Glucuronate <=> D-Glucuronate 1-phosphate. ATP + D-Glucuronate <=> ADP + D-Glucuronate 1-phosphate (R01476, EC 2.7.1.43). Catalysed by glucuronokinase: 101220205.
Step 3: D-Glucuronate 1-phosphate <=> UDP-glucuronate. UTP + D-Glucuronate 1-phosphate <=> Diphosphate + UDP-glucuronate (R01381, EC 2.7.7.64). Catalysed by UDP-sugar pyrophosphorylase: 101202798.

Further reactions
* UDP-glucose <=> UDP-glucuronate. UDP-glucose + H2O + 2 NAD+ <=> UDP-glucuronate + 2 NADH + 2 H+ (R00286, EC 1.1.1.22). Catalysed by UDPglucose 6-dehydrogenase: 101203157, 101206505, 101222306, 116401645.
* D-Glucuronate <=> L-Gulonate. L-Gulonate + NADP+ <=> D-Glucuronate + NADPH + H+ (R01481, EC 1.1.1.2). Catalysed by alcohol dehydrogenase (NADP+): 101203731, 101204929, 101209692, 101209936, 101210186, 101210436, 105434862.
* Xylitol <=> D-Xylulose. Xylitol + NAD+ <=> D-Xylulose + NADH + H+ (R01896, EC 1.1.1.14). Catalysed by L-iditol 2-dehydrogenase: 101221690, 101221918.
* D-Xylulose <=> D-Xylulose 5-phosphate. ATP + D-Xylulose <=> ADP + D-Xylulose 5-phosphate (R01639, EC 2.7.1.17). Catalysed by xylulokinase: 101207268.
* D-Glucose 1-phosphate => UDP-glucose. UTP + D-Glucose 1-phosphate <=> Diphosphate + UDP-glucose (R00289, EC 2.7.7.64, 2.7.7.9). Catalysed by UTP--glucose-1-phosphate uridylyltransferase: 101214883, 101220298; UDP-sugar pyrophosphorylase: 101202798.
* D-Xylose <=> D-Xylulose (R01432, EC 5.3.1.5). Catalysed by xylose isomerase: 101209640.
* Pectate => D-Galacturonate. Pectate + H2O <=> D-Galacturonate + Pectate (R01982, EC 3.2.1.15, 3.2.1.67). Catalysed by polygalacturonase: 101204055, 101206646, 101207212, 101207566, 101210846, 101210933, 101211411, 101211713, 101211922, 101216650, 101217206, 101219551, 101219793, 101220707, 105435117, 105435712, 116401720, 116405573; galacturan 1,4-alpha-galacturonidase: 101203348, 101204079, 101204320, 101204566, 101204752, 101209047, 101209456, 101209701, 101211984, 101212122, 101212853, 101212922, 101213162, 101214980, 101220827, 101221676, 101221903, 101222048, 101222183, 101223000, 105434482, 105434511, 105435680, 105435681, 105435717, 105436276, 105436296, 116404033, 116404474, 116404475, 116404476, 116404477, 116404528, 116405165, 116405166, 116405167, 116405168, 116405260, 116405261, 116405262, 116405266, 116405314.
* Pectate => 4-(4-Deoxy-alpha-D-gluc-4-enuronosyl)-D-galacturonate. Pectate <=> 4-(4-Deoxy-alpha-D-gluc-4-enuronosyl)-D-galacturonate + Pectate (R02361, EC 4.2.2.2). Catalysed by pectate lyase: 101202789, 101203012, 101205739, 101206497, 101207204, 101207535, 101208076, 101209736, 101210816, 101211379, 101217103, 101217580, 101217834, 101217922, 101218188, 101218812, 101219724.
* D-Ribulose 5-phosphate <=> D-Xylulose 5-phosphate (R01529, EC 5.1.3.1). Catalysed by ribulose-phosphate 3-epimerase: 101209273, 101219871.
* D-Ribulose <=> D-Ribulose 5-phosphate. ATP + D-Ribulose <=> ADP + D-Ribulose 5-phosphate (R01526, EC 2.7.1.47). Catalysed by D-ribulokinase: 101210133; D-ribulokinase: 101207446.

Modules complete in this genome
* Pectin degradation (M00081)
* UDP-GlcA biosynthesis, myo-inositol => GlcA => UDP-GlcA (M00994)
